# Lipid metabolism > sphingolipid biosynthesis > glycosylinositol phosphorylceramide (GIPC) biosynthesis > inositol phosphorylceramide glucuronosyltransferase (IPUT1)

Organism: Oropetium thomaeum
Source: MapMan bin assignment (PLAZA 5.0)

Genes assigned to this bin (1):
- Ot_Chr6_g12114

Identifier: 5.4.14.2
Parent bin: Lipid metabolism > sphingolipid biosynthesis > glycosylinositol phosphorylceramide (GIPC) biosynthesis
